L-cysteine biosynthesis in Dyella marensis

Class: Amino-acid biosynthesis. Proteins placed by automatic annotation (unreviewed entries).

Sub-pathway: L-cysteine from L-serine
Step 1 of 2. Genes: SAMN02799615_00500 (A0A1I1Y5Y4)
  succinyl-CoA + L-serine = O-succinyl-L-serine + CoA [RHEA:52820]
Step 2 of 2: cysteine synthase (EC 2.5.1.47). Genes: SAMN02799615_00383 (A0A1I1XUA7)
  O-acetyl-L-serine + hydrogen sulfide = L-cysteine + acetate [RHEA:14829]
